Organism: Oryza meyeriana var. granulata

Inferred computationally, by protein orthology, from the curated rice pathway; names of forms and residue numbers follow that pathway's proteins.

Steps, following the curated links (steps without a link are placed after those that make their inputs):

Step 1. Conversion of InsP3 into InsP4
Equation: I(3,4,6)P3 + ATP -> I(3,4,5,6)P4 + ADP
Location: cytosol
Catalysed by: ITPK, inositol-1,3,4-trisphosphate 5-kinase activity (EC 2.7.1.159)
Where:
  I(3,4,6)P3 = 1D-myo-inositol 3,4,6-trisphosphate
  I(3,4,5,6)P4 = 1D-myo-inositol 3,4,5,6-tetrakisphosphate(8-)
  ITPK = any of Homologues of ITPK1, Homologues of ITPK5, Homologues of ITPK6
  Homologues of ITPK1 = any of GrLcomp103560_c0_seq2, GrLcomp85803_c1_seq5, GrLcomp98864_c0_seq1, GrLcomp85803_c1_seq2, GrLcomp124167_c0_seq1
  Homologues of ITPK5 = any of GrLcomp87841_c0_seq1, GrLcomp102162_c0_seq1
  Homologues of ITPK6 = any of GrLcomp97408_c0_seq1, GrLcomp58001_c0_seq1
Leads to: step 2

Step 2. Conversion of InsP4 into InsP5
Equation: I(3,4,5,6)P4 + ATP -> I(1,3,4,5,6)P5 + ADP
Location: cytosol
Catalysed by: ITPK, inositol-3,4,5,6-tetrakisphosphate 1-kinase activity (EC 2.7.1.134)
Where:
  I(1,3,4,5,6)P5 = myo-inositol 1,3,4,5,6-pentakisphosphate(10-)

Step 3. Conversion of Glu-6P into Inositol-3P
Equation: Glc6P -> I3P
Location: cytosol
Catalysed by: Homologues of MIPS1, inositol-3-phosphate synthase activity (EC 5.5.1.4)
Where:
  Glc6P = D-glucopyranose 6-phosphate
  I3P = 1D-myo-inositol 3-phosphate
  Homologues of MIPS1 = any of GrLcomp82430_c0_seq1, GrLcomp106387_c0_seq1
Leads to: step 4

Step 4. Conversion of Inositol-3P into InsP2
Equation: I3P + ATP -> I(3,4)P2 + ADP
Location: cytosol
Catalysed by: Homologues of 2-PGK, obsolete 2-phosphoglycerate kinase activity (EC 2.7.2)
Where:
  I(3,4)P2 = 1D-myo-inositol 3,4-bisphosphate
  Homologues of 2-PGK = any of GrLcomp106192_c0_seq1, GrLcomp96584_c0_seq1

Step 5. Conversion of Inositol-3P into Myo-Inositol
Equation: I3P + H2O -> Ins + Pi
Location: cytosol
Catalysed by: Homologues of IMP-1, inositol monophosphate 1-phosphatase activity (EC 3.1.3.25)
Where:
  Ins = myo-inositol
  Homologues of IMP-1 = any of GrLcomp106687_c0_seq1, GrLcomp109727_c1_seq34, GrLcomp109198_c0_seq2, GrLcomp106687_c0_seq2, GrLcomp109198_c0_seq1, GrLcomp83464_c1_seq1, GrLcomp109727_c1_seq19

Members (20): GrLcomp102162_c0_seq1, GrLcomp103560_c0_seq2, GrLcomp106192_c0_seq1, GrLcomp106387_c0_seq1, GrLcomp106687_c0_seq1, GrLcomp106687_c0_seq2, GrLcomp109198_c0_seq1, GrLcomp109198_c0_seq2, GrLcomp109727_c1_seq19, GrLcomp109727_c1_seq34, GrLcomp124167_c0_seq1, GrLcomp58001_c0_seq1, GrLcomp82430_c0_seq1, GrLcomp83464_c1_seq1, GrLcomp85803_c1_seq2, GrLcomp85803_c1_seq5, GrLcomp87841_c0_seq1, GrLcomp96584_c0_seq1, GrLcomp97408_c0_seq1, GrLcomp98864_c0_seq1

Name of the pathway: Phytic acid biosynthesis (lipid-independent)
Plant Reactome R-OGR-1119434; GO: obsolete myo-inositol hexakisphosphate biosynthetic process, lipid-independent (GO:0033548)

Part of: Phytic acid biosynthesis